L-leucine biosynthesis in Berryella wangjianweii

Class: Amino-acid biosynthesis. Proteins placed by automatic annotation (unreviewed entries).

Sub-pathway: L-leucine from 3-methyl-2-oxobutanoate
Step 1 of 4: 2-isopropylmalate synthase (EC 2.3.3.13). Genes: leuA (HLV38_02080, A0A6M8IZB5)
  3-methyl-2-oxobutanoate + acetyl-CoA + H2O = (2S)-2-isopropylmalate + CoA + H(+) [RHEA:21524]
Step 2 of 4: 3-isopropylmalate dehydratase (EC 4.2.1.33). Genes: leuD (HLV38_03830, A0A6M8IX57), leuC (HLV38_03835, A0A6M8J5X0)
  (2R,3S)-3-isopropylmalate = (2S)-2-isopropylmalate [RHEA:32287]
Step 3 of 4: 3-isopropylmalate dehydrogenase (EC 1.1.1.85). Genes: leuB (HLV38_03825, A0A6M8J1F0)
  (2R,3S)-3-isopropylmalate + NAD(+) = 4-methyl-2-oxopentanoate + CO2 + NADH [RHEA:32271]
Step 4 of 4: branched-chain-amino-acid transaminase (EC 2.6.1.42). Genes: ilvE (HLV38_05720, A0A6M8J267)
  L-leucine + 2-oxoglutarate = 4-methyl-2-oxopentanoate + L-glutamate [RHEA:18321]
  L-valine + 2-oxoglutarate = 3-methyl-2-oxobutanoate + L-glutamate [RHEA:24813]
  L-isoleucine + 2-oxoglutarate = (S)-3-methyl-2-oxopentanoate + L-glutamate [RHEA:24801]
